# RNA biosynthesis > DNA-dependent RNA polymerase (Pol) complexes > Pol II catalytic components

Organism: Oryza alta
Source: MapMan bin assignment (PLAZA 5.0)

RNA biosynthesis > DNA-dependent RNA polymerase (Pol) complexes > Pol II catalytic components > subunit 1 (4):
- GWHGAZTO032781
- GWHGAZTO046746
- GWHGAZTO081813
- GWHGAZTO093607

RNA biosynthesis > DNA-dependent RNA polymerase (Pol) complexes > Pol II catalytic components > subunit 2 (2):
- GWHGAZTO075688
- GWHGAZTO025735

Identifier: 15.1.2
Parent bin: RNA biosynthesis > DNA-dependent RNA polymerase (Pol) complexes
Child terms with annotated genes: RNA biosynthesis > DNA-dependent RNA polymerase (Pol) complexes > Pol II catalytic components > subunit 1 (4); RNA biosynthesis > DNA-dependent RNA polymerase (Pol) complexes > Pol II catalytic components > subunit 2 (2)
